EMBL GEMs Methylophilus rhizosphaerae CBMB127: Alanine and Aspartate Metabolism
Organism: Methylophilus rhizosphaerae CBMB127
6 reactions and 7 genes.
The model file names no subsystems; reactions are grouped by the subsystem or pathway that their identifiers have in BiGG, VMH, KEGG or MetaCyc, so a group may be only a fragment of its pathway.

reaction | equation | compartment | EC | gene rule | PMID
Alanine racemase | L-Alanine <-> D-Alanine | cytosol | 5.1.1.1 | WP_091468949.1 | -
D-Amino acid dehydrogenase | D-Alanine + FAD + H2O -> FADH2 + Ammonium + Pyruvate | cytosol | 1.4.99.1 | WP_091472281.1 | -
L-alanine transaminase | 2-Oxoglutarate + L-Alanine <-> L-Glutamate + Pyruvate | cytosol | 2.6.1.2 | WP_091470890.1 | -
Aspartate transaminase | 2-Oxoglutarate + L-Aspartate <-> L-Glutamate + Oxaloacetate | cytosol | 2.6.1.1 | WP_091470973.1 or WP_091472077.1 | -
Aspartate semialdehyde dehydrogenase  irreversible | 4-Phospho-L-aspartate + H+ + NADPH -> L-Aspartate 4-semialdehyde + NADP+ + Phosphate | cytosol | 1.2.1.11 | WP_091468069.1 | -
L-aspartate oxidase | L-Aspartate + H2O + O2 -> Hydrogen peroxide + Ammonium + Oxaloacetate | cytosol | 1.4.3.2 | WP_091471860.1 | -

Genes: WP_091468949.1, WP_091470890.1, WP_091468069.1, WP_091471860.1, WP_091470973.1, WP_091472077.1, WP_091472281.1